Pathway: Fructose and mannose metabolism - Streptomyces stoeckheimensis
KEGG pathway ssto00051
Organism: Streptomyces stoeckheimensis (Prokaryotes > Bacteria > Actinomycetota > Streptomyces)
Genes are placed on KEGG's reference pathway by orthology. The organism may not use every step.
Only part of this genome's gene assignments is listed here.
Class: Metabolism > Carbohydrate metabolism

Reactions:
- D-Mannose 1-phosphate => GDP-mannose. GTP + D-Mannose 1-phosphate <=> Diphosphate + GDP-mannose (R00885, EC 2.7.7.13). Catalysed by mannose-1-phosphate guanylyltransferase: ACE1OC_25095.
- GDP-mannose => GDP-4-dehydro-6-deoxy-D-mannose. GDP-mannose <=> GDP-4-dehydro-6-deoxy-D-mannose + H2O (R00888, EC 4.2.1.47). Catalysed by GDPmannose 4,6-dehydratase: gmd (ACE1OC_13015).
- D-Fructose 1,6-bisphosphate => D-Fructose 6-phosphate. D-Fructose 1,6-bisphosphate + H2O <=> D-Fructose 6-phosphate + Orthophosphate (R00762, EC 3.1.3.11). Catalysed by fructose-1,6-bisphosphatase II: glpX (ACE1OC_14955).
- D-Glyceraldehyde 3-phosphate <=> Glycerone phosphate (R01015, EC 5.3.1.1). Catalysed by triosephosphate isomerase (TIM): tpiA (ACE1OC_30595).
- D-Fructose 1-phosphate => D-Fructose 1,6-bisphosphate. ATP + D-Fructose 1-phosphate <=> ADP + D-Fructose 1,6-bisphosphate (R13203, EC 2.7.1.56). Catalysed by 1-phosphofructokinase: pfkB (ACE1OC_24090).
- D-Fructose => D-Fructose 1-phosphate. Protein N(pi)-phospho-L-histidine + D-Fructose <=> Protein histidine + D-Fructose 1-phosphate (R03232, EC 2.7.1.202). Catalysed by fructose PTS system EIIBC or EIIC component: ACE1OC_24095.
- D-Mannose => D-Mannose 6-phosphate. Protein N(pi)-phospho-L-histidine + D-Mannose <=> Protein histidine + D-Mannose 6-phosphate (R02630, EC 2.7.1.191). Catalysed by mannose PTS system EIIBCA component: ACE1OC_25225.
- L-Rhamnose <=> L-Rhamnulose (R02437, EC 5.3.1.14). Catalysed by L-rhamnose isomerase / sugar isomerase: rhaI (ACE1OC_03615).
- L-Rhamnulose => L-Rhamnulose 1-phosphate. ATP + L-Rhamnulose <=> ADP + L-Rhamnulose 1-phosphate (R03014, EC 2.7.1.5). Catalysed by rhamnulokinase: ACE1OC_03605.
- alpha-D-Glucose <=> D-Fructose (R00878, EC 5.3.1.5). Catalysed by xylose isomerase: xylA (ACE1OC_37630).

Modules complete in this genome:
- GDP-Man biosynthesis, Fru-6P => GDP-Man (M01000)
